Riboflavin/FAD biosynthesis in Nibribacter ruber BT10

Genome GCF_009913235.1 (Bacteroidota); 7 of 12 orthologous groups present.

- ribA, GTP cyclohydrolase II (COG0807; EC 3.5.4.25): GU926_RS16265 (WP_160693725.1, 402 aa)
  GTP + 4 H2O = 2,5-diamino-6-hydroxy-4-(5-phosphoribosylamino)-pyrimidine + formate + 2 phosphate + 3 H(+)
- RibD1, Diaminohydroxyphosphoribosylaminopyrimidine deaminase (COG0117; EC 3.5.4.26): GU926_RS13085 (WP_160692583.1, 345 aa)
  2,5-diamino-6-hydroxy-4-(5-phosphoribosylamino)-pyrimidine + H2O + H(+) = 5-amino-6-(5-phospho-D-ribosylamino)uracil + NH4(+)
- RibD2, 5-amino-6-(5-phosphoribosylamino)uracil reductase (COG1985; EC 1.1.1.193): GU926_RS13085 (WP_160692583.1, 345 aa)
  5-amino-6-(5-phospho-D-ribitylamino)uracil + NADP(+) = 5-amino-6-(5-phospho-D-ribosylamino)uracil + NADPH + H(+)
- RibB, 3,4-dihydroxy-2-butanone 4-phosphate synthase (COG0108; EC 4.1.99.12): GU926_RS16265 (WP_160693725.1, 402 aa)
  D-ribulose 5-phosphate = (2S)-2-hydroxy-3-oxobutyl phosphate + formate + H(+)
- RibE, 6,7-dimethyl-8-ribityllumazine synthase (COG0054; EC 2.5.1.78): GU926_RS12380 (WP_160692311.1, 160 aa)
  (2S)-2-hydroxy-3-oxobutyl phosphate + 5-amino-6-(D-ribitylamino)uracil = 6,7-dimethyl-8-(1-D-ribityl)lumazine + phosphate + 2 H2O + H(+)
- RibC, Riboflavin synthase (COG0307; EC 2.5.1.9): GU926_RS02675 (WP_160688762.1, 195 aa)
  2 6,7-dimethyl-8-(1-D-ribityl)lumazine + H(+) = 5-amino-6-(D-ribitylamino)uracil + riboflavin
- RibF1, FAD synthase (COG0196; EC 2.7.7.2): GU926_RS01280 (WP_160688283.1, 309 aa)
  FMN + ATP + H(+) = FAD + diphosphate
Not found in this genome: gch3 (COG2429), ArfB (COG1402), RibCA (COG1731), RifK (COG1339), RibL (COG0615)
